cholesterol biosynthesis (plants, early side-chain reductase)

Organism: Citrus sinensis
Source: SweetorangeCyc enzyme list, placed on PMN pathways by enzyme name (computationally predicted pathway/genome database)

Steps:
1. cycloartenol + NADPH + H+ => 24(25)-dihydrocycloartenol + NADP+ (EC 1.3.1.72; RXN-4282)
   no enzyme is linked to this step in the database
2. 24(25)-dihydrocycloartenol + 6 ferrocytochrome b5 + 3 dioxygen + 5 H+ => (3β,9β)-4α-demethyl-4α-carboxy-9,19-cyclolanost-3-ol + 6 ferricytochrome b5 + 4 H2O (EC 1.14.18.9; RXN-20433)
   no enzyme is linked to this step in the database
3. (3β,9β)-4α-demethyl-4α-carboxy-9,19-cyclolanost-3-ol + NAD+ => 31-norcycloartanone + NADH + CO2 (EC 1.1.1.418; RXN-20434)
   no enzyme is linked to this step in the database
4. 31-norcycloartanone + NADPH + H+ => 31-norcycloartanol + NADP+ (EC 1.1.1.270; RXN-20435)
   no enzyme is linked to this step in the database
5. 31-norcycloartanol => 4α,14α-dimethyl-cholesta-8-enol (EC 5.5.1.9; RXN-20436)
   no enzyme is linked to this step in the database
6. 4α,14α-dimethyl-cholesta-8-enol + 3 dioxygen + 3 reduced [NADPH-hemoprotein reductase] => 4α-methyl-cholesta-8,14-dienol + formate + 4 H2O + 3 oxidized [NADPH-hemoprotein reductase] + H+ (EC 1.14.14.154; RXN-20438)
   no enzyme is linked to this step in the database
7. 4α-methyl-cholesta-8,14-dienol + NADPH + H+ => 4α-methyl-cholesta-8-enol + NADP+ (EC 1.3.1.70; RXN-20439)
   no enzyme is linked to this step in the database
8. 4α-methyl-cholesta-8-enol <=> 4α-methyl-5α-cholest-7-en-3β-ol (EC 5.3.3.5; RXN-4286)
   no enzyme is linked to this step in the database
9. 4α-methyl-5α-cholest-7-en-3β-ol + 6 ferrocytochrome b5 + 3 dioxygen + 5 H+ => 4α-carboxy-5α-cholest-7-en-3β-ol + 6 ferricytochrome b5 + 4 H2O (EC 1.14.18.M9; RXN-20440)
   no enzyme is linked to this step in the database
10. 4α-carboxy-5α-cholest-7-en-3β-ol + NAD+ => lathosterone + NADH + CO2 (EC 1.1.1.418; RXN-20441)
   no enzyme is linked to this step in the database
11. lathosterone + NADPH + H+ => lathosterol + NADP+ (EC 1.1.1.270; RXN-20442)
   no enzyme is linked to this step in the database
12. lathosterol + 2 ferrocytochrome b5 + dioxygen + 2 H+ => 7-dehydrocholesterol + 2 ferricytochrome b5 + 2 H2O (EC 1.14.19.20; 1.14.21.6-RXN)
   no enzyme is linked to this step in the database
13. 7-dehydrocholesterol + NADPH + H+ => cholesterol + NADP+ (EC 1.3.1.21; RXN66-323)
   enzyme: 7-dehydrocholesterol reductase, encoded by ORANGE1.1G026429M.G

Genes (1): ORANGE1.1G026429M.G

Identifier: PWY18C3-1
Pathway class: Sterol Biosynthesis
Linked pathways: cycloartenol -> cycloartenol biosynthesis; cholesterol -> solasodine and soladulcidine biosynthesis
Expected taxonomic range: Viridiplantae
Expected taxonomic range: Viridiplantae
References: PMID 4207200, 10852933, 25556315, 11393511, 20935049, 11125077, 11519011, 12692338, 12226510, 23717318, 17157337, 16298403, 23788733, 22180624, 17090106, 23473422, 21902244, 26671544, 26276843, 8031136, 21147141, 26876023, 28005066, 25217510

Summary (from the reference record of this pathway):
Until recently the biosynthesis of cholesterol in plants was poorly understood and only a few enzymes involved in this pathway had been characterized [PMID 25217510]. On the other hand, this pathway has been elucidated in much more detail in animals (see for instance superpathway of cholesterol biosynthesis) [PMID 21902244]. Cholesterol has been found in plants at much lower concentrations than in animals, i.e. 1-2% of the total sterols but can accumulate to significant higher levels in Solanaceae. The more prominent sterols in plants, which have been investigated in more detail are the phytosterols (C24-alkylsterols), (see phytosterol biosynthesis (plants)). The observation that cholesterol level and steroidal glycoalkaloid biosynthesis in potato appeared to be connected confirmed previous results and laid the foundation to studies that implicated the involvement of cholesterol in the biosynthesis of steroidal glycoalkaloids [PMID 23473422]. Because of their adverse effects in human diet steroidal glycoalkaloids are considered a health threat [PMID 17090106], a fact which in view of the advantageous pharmaceutical properties of steroidal glycoalkaloids resulted in considerable efforts to elucidate the underlying pathways of cholesterol, α-tomatine in tomato (see solasodine and soladulcidine biosynthesis, α-tomatine biosynthesis) [PMID 22180624, 23788733] and α-chaconine and α-solanine in potato (see α-solanine/α-chaconine biosynthesis) [PMID 16298403, 17157337]. Furthermore, cholesterol is an important component of membranes and protective surface layers and gives rise to phytoecdysteroids [PMID 11393511, 25556315]. The finding that cholesterol is usually present in plants in only diminutive amounts but rises to significant higher levels in members of the Solaneceae family suggests that the biosynthesis of cholesterol in those species might be distinct from that of other plants. For instance, in Nicotiana benthamiana the level of cholesterol reaches up to 12% of the total sterols in this plant [PMID 26671544]. The cholesterol biosynthetic pathway is the gateway to various steroids and vitamins, e.g. vitamin D3 (see vitamin D3 biosynthesis) [PMID 23717318]. Metabolic intermediates such as cycloartenol and desmosterol are branching points that either give way to plant C-24 alkylsterols (see phytosterol biosynthesis (plants)) or cholesterol. That depends on the activity of basically two enzymes competing for those substrates, i.e. the sterol C-24 methyltransferase 1 which steers the flux of carbon towards C-24 alkylsterols and in doing so lowers cholesterol biosynthesis [PMID 10852933, 12226510, 12692338] and the sterol side chain reductase (SSR2) which has been shown to form respective precursor and cholesterol by reducing the side chain of cycloartenol and desmosterol [PMID 25217510]. Using the human 24-dehydrocholesterol reductase (DHCR24) [PMID 11519011] as probe and performing an blast against the potato unigene database [PMID 11125077] and the tomato database [PMID 20935049] resulted in the identification of cDNA's (SSR2s) which encoded sterol side chain reductases in potato and tomato able to carry out the reduction of cycloartenol to form cycloartanol and desmosterol to yield cholesterol, respectively [PMID 25217510]. The SSR2 cDNA of tomato was then used in a similar fashion to identify the entire set of cholesterogenesis genes in Solanum lycopersicum and Nicotiana benthamiana, and translating this information into the reaction sequence required for the biosynthesis of cholesterol in plants [PMID 28005066, 26876023]. It was found that the catalyzing proteins of this pathway often are promiscuous and are active in related pathways such as phytosterol biosynthesis (plants) as well. This is in accordance with the evolutionary 'patchwork' hypothesis, proposing that ancestral enzymes with low substrate specificity develop narrower specificities through duplication and diversification over time, which eventually result in the genesis of new pathways with enzymes of new catalytic properties [PMID 4207200, 26276843]. This is exemplified by the C4-demethylation complex formed by sterol methyl oxidases (SMO's), 3β-hydroxysteroid dehydrogenase/C4-decarboxylase (3βHSD), and 3-oxosteroid reductase (SDR) [PMID 8031136, 21902244, 21147141]. In the cholesterol biosynthesis (plants) the tomato and Nicotiana benthamiana SMO3 and 4 encoded proteins have been found to be specific for this pathway, whereas the SMO1 and 2 encoded proteins are catalyzing reactions in the phytosterol biosynthesis (plants). Since both groups of SMO's are in a multi-enzyme complex with the promiscuous 3βHSD and SDR encoded proteins, the specificity of the SMO's determines in what pathway, cholesterol biosynthesis (plants) or phytosterol biosynthesis (plants), those enzyme complexes operate [PMID 28005066, 26876023].
